One subsystem of AGORA2 Clostridium leptum DSM 753, a genome-scale metabolic model of Clostridium leptum DSM 753, version 2.01: 41 reactions and 26 genes.

1. Adenylate Kinase, EC 2.7.4.3
   AMP + ATP <-> 2 ADP  (cytosol)
   Genes: 428125.8.809_17.peg

2. adenylate kinase (dTTP)
   AMP + dTTP <-> ADP + dTDP  (cytosol)
   Genes: 428125.8.809_17.peg

3. Adentylate Kinase (GTP), EC 2.7.4.10, 2.7.4.4
   AMP + GTP <-> ADP + GDP  (cytosol)
   Genes: 428125.8.809_17.peg

4. ADPribose Diphosphatase, EC 3.6.1.13
   ADPribose + H2O -> AMP + 2 H+ + alpha-D-Ribose 5-phosphate  (cytosol)
   Genes: 428125.8.peg.1369

5. Adenylosuccinate Synthase, EC 6.3.4.4
   L-aspartate + GTP + IMP -> N6-(1,2-Dicarboxyethyl)-AMP + GDP + 2 H+ + phosphate  (cytosol)
   Genes: 428125.8.2518.peg

6. 3, 5-Bisphosphate Nucleotidase, EC 3.1.3.7, 3.1.3.97
   H2O + adenosine 3,5-bismonophosphate(4-) -> AMP + phosphate  (cytosol)

7. CTP Synthase (NH3), EC 6.3.4.2
   ATP + Ammonium + UTP -> ADP + CTP + 2 H+ + phosphate  (cytosol)
   Genes: 428125.8.peg.718

8. adenylate kinase (CTP)
   AMP + CTP <-> ADP + CDP  (cytosol)
   Genes: 428125.8.809_17.peg

9. Cytidylate Kinase (CMP), EC 2.7.4.14, 2.7.4.25
   ATP + CMP <-> ADP + CDP  (cytosol)
   Genes: 428125.8.peg.1147 or 428125.8.peg.2480

10. ribonucleoside-triphosphate reductase (CTP), EC 1.17.4.2
   CTP + Reduced thioredoxin -> dCTP + H2O + Oxidized thioredoxin  (cytosol)
   Genes: 428125.8.peg.1093 or 428125.8.peg.1597 or 428125.8.peg.317

11. adenylate kinase (dCTP)
   AMP + dCTP <-> ADP + dCDP  (cytosol)
   Genes: 428125.8.809_17.peg

12. Cytidylate Kinase (dCMP), EC 2.7.4.13, 2.7.4.14, 2.7.4.25
   ATP + dCMP <-> ADP + dCDP  (cytosol)
   Genes: 428125.8.peg.1147 or 428125.8.peg.2480

13. ATPcytidine 5-Phosphotransferase, EC 2.7.1.213, 2.7.1.48
   ATP + Cytidine -> ADP + CMP + H+  (cytosol)
   Genes: 428125.8.peg.2409

14. cytidine kinase (GTP), EC 2.7.1.213, 2.7.1.48
   Cytidine + GTP -> CMP + GDP + H+  (cytosol)
   Genes: 428125.8.peg.2409

15. ITPcytidine 5-phosphotransferase, EC 2.7.4.14
   Cytidine + ITP(3-) -> CMP + H+ + IDP(3-)  (cytosol)
   Genes: 428125.8.peg.1147 or 428125.8.peg.2480

16. UTPcytidine 5-phosphotransferase, EC 2.7.1.48
   Cytidine + UTP -> CMP + H+ + UDP  (cytosol)
   Genes: 428125.8.peg.2409

17. Deoxyguanylate Kinase (dGMP:ATP), EC 2.7.4.12, 2.7.4.13, 2.7.4.8
   ATP + dGMP <-> ADP + dGDP  (cytosol)
   Genes: 428125.8.peg.1820

18. adenylate kinase (dGTP)
   AMP + dGTP <-> ADP + dGDP  (cytosol)
   Genes: 428125.8.809_17.peg

19. DTMP Kinase, EC 2.7.4.12, 2.7.4.13, 2.7.4.9
   ATP + dTMP -> ADP + dTDP  (cytosol)
   Genes: 428125.8.peg.1459

20. Deoxyuridine Phosphorylase, EC 2.4.2.1, 2.4.2.2, 2.4.2.3, 2.4.2.4
   Deoxyuridine + phosphate <-> 2-Deoxy-D-ribose 1-phosphate + uracil  (cytosol)
   Genes: 428125.8.peg.290 and 428125.8.peg.293

21. Guanosine ribohydrolase, EC 3.2.2.1
   Guanosine + H2O -> Guanine + D-ribose  (cytosol)
   Genes: (428125.8.peg.1035 and 428125.8.peg.1036) or 428125.8.peg.74 or 428125.8.peg.742 or 428125.8.peg.885

22. IMP Dehydrogenase, EC 1.1.1.205
   H2O + IMP + NAD+ -> H+ + NADH + Xanthosine 5-phosphate  (cytosol)
   Genes: 428125.8.2176_19.peg or 428125.8.2516_19.peg

23. GMP Synthase, EC 6.3.5.2
   ATP + L-glutamine + H2O + Xanthosine 5-phosphate -> AMP + L-glutamate + GMP + 2 H+ + Diphosphate  (cytosol)
   Genes: 428125.8.1025_17.peg

24. Guanylate Kinase (GMP:ATP), EC 2.7.4.8
   ATP + GMP <-> ADP + GDP  (cytosol)
   Genes: 428125.8.peg.1820

25. guanylate kinase (GMPdATP), EC 2.7.4.8
   dATP + GMP <-> dADP + GDP  (cytosol)
   Genes: 428125.8.peg.1820

26. adenylate kinase (dATP)
   AMP + dATP <-> ADP + dADP  (cytosol)
   Genes: 428125.8.809_17.peg

27. ATP:AMP Phosphotransferase Ec:2.7.4.11
   ATP + dAMP(2-) <-> ADP + dADP  (cytosol)
   Genes: 428125.8.peg.809

28. Inosine hydrolase, EC 3.2.2.8
   H2O + Inosine -> Hypoxanthine + D-ribose  (cytosol)
   Genes: (428125.8.peg.1035 and 428125.8.peg.1036) or 428125.8.peg.74 or 428125.8.peg.742 or 428125.8.peg.885

29. Purine-Nucleoside Phosphorylase (Adenosine), EC 2.4.2.1
   Adenosine + phosphate <-> Adenine + alpha-D-Ribose 1-phosphate  (cytosol)
   Genes: 428125.8.peg.293

30. adenine deaminase, EC 3.5.4.2
   Adenine + H2O + H+ -> Hypoxanthine + Ammonium  (cytosol)
   Genes: 428125.8.peg.406

31. Purine-Nucleoside Phosphorylase (Xanthosine), EC 2.4.2.-, 2.4.2.1
   phosphate + xanthosine <-> alpha-D-Ribose 1-phosphate + Xanthine  (cytosol)
   Genes: 428125.8.peg.293

32. ribonucleoside-triphosphate reductase (ATP), EC 1.17.4.2
   ATP + Reduced thioredoxin -> dATP + H2O + Oxidized thioredoxin  (cytosol)
   Genes: 428125.8.peg.1093 or 428125.8.peg.1597 or 428125.8.peg.317

33. ribonucleoside-triphosphate reductase (GTP), EC 1.17.4.2
   GTP + Reduced thioredoxin -> dGTP + H2O + Oxidized thioredoxin  (cytosol)
   Genes: 428125.8.peg.1093 or 428125.8.peg.1597 or 428125.8.peg.317

34. Nucleoside triphosphate tripolyhydrolase, EC 3.1.5.1
   dGTP + H2O -> Deoxyguanosine + triphosphate(5-)  (cytosol)
   Genes: 428125.8.peg.3068

35. adenylate kinase (Inorganic triphosphate), EC 2.7.4.3
   AMP + triphosphate(5-) <-> ADP + Diphosphate  (cytosol)
   Genes: 428125.8.peg.809

36. ribonucleoside-triphosphate reductase (UTP), EC 1.17.4.2
   Reduced thioredoxin + UTP -> dUTP + H2O + Oxidized thioredoxin  (cytosol)
   Genes: 428125.8.peg.1093 or 428125.8.peg.1597 or 428125.8.peg.317

37. adenylate kinase (dUTP)
   AMP + dUTP <-> ADP + dUDP  (cytosol)
   Genes: 428125.8.809_17.peg

38. ATP:dUMP Phosphotransferase, EC 3.2.1.18
   ATP + dUMP <-> ADP + dUDP  (cytosol)
   Genes: 428125.8.peg.2293

39. UMP Kinase, EC 2.7.4.14, 2.7.4.22, 2.7.4.4
   ATP + UMP <-> ADP + UDP  (cytosol)
   Genes: 428125.8.peg.2293

40. Uridine triphosphate:AMP phosphotransferase, EC 2.7.4.10
   AMP + UTP <-> ADP + UDP  (cytosol)
   Genes: 428125.8.809_17.peg

41. Xanthosine hydrolase, EC 3.2.2.8
   H2O + xanthosine -> D-ribose + Xanthine  (cytosol)
   Genes: (428125.8.peg.1035 and 428125.8.peg.1036) or 428125.8.peg.74 or 428125.8.peg.742 or 428125.8.peg.885

Subsystem: Nucleotide interconversion